Carnitine biosynthesis in Scopus umbretta

Class: Amine and polyamine biosynthesis. Proteins placed by automatic annotation (unreviewed entries).

Member: trimethyllysine dioxygenase (EC 1.14.11.8). Genes: Tmlhe (SCOUMB_R07194, A0A7L4HQZ1)
  N(6),N(6),N(6)-trimethyl-L-lysine + 2-oxoglutarate + O2 = (3S)-3-hydroxy-N(6),N(6),N(6)-trimethyl-L-lysine + succinate + CO2 [RHEA:14181]
